Organism: Pandoraea sputorum. Proteins placed by automatic annotation (unreviewed entries).

Member: 3-hydroxyisobutyrate dehydrogenase (EC 1.1.1.31). Genes: Hgd_3 (SAMEA4530655_04284, A0A239SSX3)
  3-hydroxy-2-methylpropanoate + NAD(+) = 2-methyl-3-oxopropanoate + NADH + H(+) [RHEA:17681]

Pathway: L-valine degradation (amino-acid degradation) in Pandoraea sputorum.
